A KEGG organism pathway
Organism: Halomonas campaniensis (Prokaryotes > Bacteria > other Gammaproteobacteria > Halomonas)
The steps and any description are KEGG's general ones. This genome's genes are matched to them by orthology.

Reactions
- 2-Hydroxy-2,4-pentadienoate => 4-Hydroxy-2-oxopentanoate. 2-Hydroxy-2,4-pentadienoate + H2O <=> 4-Hydroxy-2-oxopentanoate (R02601, EC 4.2.1.80). Catalysed by 2-keto-4-pentenoate hydratase: FF32_08350.
- 4-Hydroxy-2-oxopentanoate => Pyruvate + Acetaldehyde. Acetaldehyde + Pyruvate <=> 4-Hydroxy-2-oxopentanoate (R00750, EC 4.1.3.39). Catalysed by 4-hydroxy 2-oxovalerate aldolase: FF32_08360.
- Acetaldehyde <=> Acetyl-CoA. Acetaldehyde + CoA + NAD+ <=> Acetyl-CoA + NADH + H+ (R00228, EC 1.2.1.10). Catalysed by acetaldehyde dehydrogenase: FF32_08355.
- 2-Hydroxy-5-methyl-cis,cis-muconic semialdehyde => 2-Hydroxy-5-methyl-cis,cis-muconate. 2-Hydroxy-5-methyl-cis,cis-muconic semialdehyde + NAD+ + H2O <=> 2-Hydroxy-5-methyl-cis,cis-muconate + NADH + H+ (R05353, EC 1.2.1.85). Catalysed by aminomuconate-semialdehyde/2-hydroxymuconate-6-semialdehyde dehydrogenase: FF32_08345.
- 2-Hydroxy-5-methyl-cis,cis-muconate <=> 2-Oxo-5-methyl-cis-muconate (R05389, EC 5.3.2.6). Catalysed by 4-oxalocrotonate tautomerase: FF32_10190.
- 2-Oxo-5-methyl-cis-muconate => 2-Hydroxy-cis-hex-2,4-dienoate. 2-Oxo-5-methyl-cis-muconate <=> 2-Hydroxy-cis-hex-2,4-dienoate + CO2 (R05374, EC 4.1.1.77). Catalysed by 2-oxo-3-hexenedioate decarboxylase: FF32_08365.

The pathway described above: Xylene degradation - Halomonas campaniensis
KEGG pathway hcs00622
Class: Metabolism > Xenobiotics biodegradation and metabolism
